L-methionine biosynthesis via de novo pathway in Thermotalea metallivorans

Class: Amino-acid biosynthesis. Proteins placed by automatic annotation (unreviewed entries).

Sub-pathway: L-homoserine from L-aspartate
Step 1 of 3: aspartate kinase (EC 2.7.2.4). Genes: lysC_2 (AN619_15600, A0A140L5I1), lysC_1 (AN619_09060, A0A140L7Q6)
  L-aspartate + ATP = 4-phospho-L-aspartate + ADP [RHEA:23776]
Step 2 of 3: aspartate-semialdehyde dehydrogenase (EC 1.2.1.11). Genes: asd (AN619_22600, A0A140L245)
  L-aspartate 4-semialdehyde + phosphate + NADP(+) = 4-phospho-L-aspartate + NADPH + H(+) [RHEA:24284]
Step 3 of 3: homoserine dehydrogenase (EC 1.1.1.3). Genes: hom (AN619_03770, A0A140LB50)
  L-homoserine + NADP(+) = L-aspartate 4-semialdehyde + NADPH + H(+) [RHEA:15761]
